Organism: Thermosphaera aggregans DSM 11486. Proteins placed by automatic annotation (unreviewed entries).

Member: sn-glycerol-1-phosphate dehydrogenase (EC 1.1.1.261). Genes: egsA (Tagg_1251, D5U317)
  sn-glycerol 1-phosphate + NAD(+) = dihydroxyacetone phosphate + NADH + H(+) [RHEA:21412]
  sn-glycerol 1-phosphate + NADP(+) = dihydroxyacetone phosphate + NADPH + H(+) [RHEA:21416]
Member: phosphoglycerol geranylgeranyltransferase (EC 2.5.1.41). Genes: Tagg_0823 (D5U1U6)
  sn-glycerol 1-phosphate + (2E,6E,10E)-geranylgeranyl diphosphate = sn-3-O-(geranylgeranyl)glycerol 1-phosphate + diphosphate [RHEA:23404]

Pathway: glycerophospholipid metabolism (membrane lipid metabolism) in Thermosphaera aggregans DSM 11486.
